Phosphatidylethanolamine biosynthesis in Allorhizobium borbori

Class: Phospholipid metabolism. Proteins placed by automatic annotation (unreviewed entries).

Sub-pathway: phosphatidylethanolamine from CDP-diacylglycerol
Step 2 of 2: phosphatidylserine decarboxylase (EC 4.1.1.65). Genes: psd (GGQ66_001193, A0A7W6K1Y7)
  a 1,2-diacyl-sn-glycero-3-phospho-L-serine + H(+) = a 1,2-diacyl-sn-glycero-3-phosphoethanolamine + CO2 [RHEA:20828]
